Organism: Pseudomonas guineae. Proteins placed by automatic annotation (unreviewed entries).

Sub-pathway: L-glutamate from L-proline
Step 2 of 2: L-glutamate gamma-semialdehyde dehydrogenase (EC 1.2.1.88); proline dehydrogenase (EC 1.5.5.2). Genes: SAMN05216206_3149 (A0A1I3M2T2)
  L-glutamate 5-semialdehyde + NAD(+) + H2O = L-glutamate + NADH + 2 H(+) [RHEA:30235]
  L-proline + a quinone = (S)-1-pyrroline-5-carboxylate + a quinol + H(+) [RHEA:23784]

Pathway: L-proline degradation into L-glutamate (amino-acid degradation) in Pseudomonas guineae.
